Pyrroloquinoline quinone biosynthesis in Advenella mimigardefordensis DPN7

Class: Cofactor biosynthesis. Proteins placed by automatic annotation (unreviewed entries).

Member: pyrroloquinoline-quinone synthase (EC 1.3.3.11). Genes: pqqC (MIM_c14270, W0PEM5)
  6-(2-amino-2-carboxyethyl)-7,8-dioxo-1,2,3,4,7,8-hexahydroquinoline-2,4-dicarboxylate + 3 O2 = pyrroloquinoline quinone + 2 H2O2 + 2 H2O + H(+) [RHEA:10692]
Member: PqqA peptide cyclase (EC 1.21.98.4). Genes: pqqE (MIM_c14260, W0PDH9)
  [PQQ precursor protein] + S-adenosyl-L-methionine = E-Y cross-linked-[PQQ precursor protein] + 5'-deoxyadenosine + L-methionine + H(+) [RHEA:56836]
Other members. Genes: pqqB (MIM_c14280, W0P9I4)
